# ORGLA02G0024700 targets

Organism: Oryza glaberrima
Source: PlantRegMap
Method: promoter motif matches that lie in conserved elements or pass the FunTFBS conservation filter

Targets with a functional binding site (FunTFBS) (113):
ORGLA04G0154100, EPlOGLG00000017837, EPlOGLG00000035557, EPlOGLG00000006616, ORGLA01G0386800, ORGLA04G0036100, ORGLA02G0180300, EPlOGLG00000005589, ORGLA02G0336300, ORGLA01G0399000, ORGLA05G0161300, ORGLA12G0164800, ORGLA05G0029200, ORGLA06G0122400, ORGLA05G0044400, EPlOGLG00000019665, ORGLA07G0036400, EPlOGLG00000001016, EPlOGLG00000015540, ORGLA05G0039800, EPlOGLG00000005872, EPlOGLG00000008901, EPlOGLG00000015916, ORGLA10G0107500, ORGLA04G0109700,
EPlOGLG00000004886, ORGLA07G0048000, ORGLA06G0056600, EPlOGLG00000024912, ORGLA12G0142200, ORGLA02G0315000, ORGLA11G0054000, ORGLA02G0242200, EPlOGLG00000035868, ORGLA04G0133400, EPlOGLG00000032667, EPlOGLG00000022733, ORGLA01G0062000, ORGLA08G0043100, ORGLA01G0314000, ORGLA02G0155800, EPlOGLG00000013197, ORGLA07G0227800, EPlOGLG00000008345, ORGLA02G0101900, ORGLA02G0242100, ORGLA09G0108600, ORGLA12G0171700, ORGLA01G0194900, EPlOGLG00000004496,
EPlOGLG00000040637, EPlOGLG00000017907, EPlOGLG00000017347, EPlOGLG00000016574, ORGLA07G0195600, ORGLA01G0134900, ORGLA02G0315100, ORGLA07G0222500, ORGLA11G0153600, ORGLA02G0324800, ORGLA06G0071200, ORGLA03G0310600, ORGLA07G0037600, ORGLA03G0044300, EPlOGLG00000001137, EPlOGLG00000040965, EPlOGLG00000021110, EPlOGLG00000015216, ORGLA07G0059800, ORGLA05G0226900, ORGLA10G0025100, ORGLA07G0036000, ORGLA02G0343600, ORGLA06G0282000, EPlOGLG00000002859,
EPlOGLG00000002970, ORGLA08G0123400, EPlOGLG00000032536, EPlOGLG00000005190, ORGLA10G0144200, ORGLA09G0124900, ORGLA02G0250500, ORGLA03G0356600, ORGLA01G0239800, ORGLA12G0128500, EPlOGLG00000031021, ORGLA02G0246800, ORGLA06G0210300, ORGLA03G0130900, ORGLA02G0082500, ORGLA09G0028600, ORGLA03G0051400, ORGLA02G0136300, ORGLA04G0184500, ORGLA12G0034500, ORGLA07G0093300, EPlOGLG00000037358, ORGLA07G0037500, EPlOGLG00000016905, EPlOGLG00000038176,
ORGLA03G0064000, EPlOGLG00000018983, EPlOGLG00000034969, ORGLA06G0273600, ORGLA09G0098000, EPlOGLG00000005133, ORGLA04G0156400, ORGLA07G0036500, ORGLA01G0090600, ORGLA10G0102000, ORGLA02G0129000, EPlOGLG00000003005, ORGLA07G0165600

Targets with a motif in a conserved element (298):
ORGLA01G0302000, ORGLA11G0034500, ORGLA03G0408800, ORGLA01G0151900, ORGLA04G0100400, ORGLA06G0164000, ORGLA03G0071100, ORGLA08G0181800, ORGLA05G0233600, EPlOGLG00000020786, EPlOGLG00000016208, EPlOGLG00000015853, ORGLA11G0183600, ORGLA07G0180300, ORGLA08G0120900, ORGLA12G0080000, ORGLA01G0236500, EPlOGLG00000028969, ORGLA06G0075900, ORGLA04G0112600, ORGLA01G0251300, ORGLA12G0167800, ORGLA01G0029800, ORGLA08G0018000, EPlOGLG00000040973,
ORGLA07G0011900, ORGLA03G0317500, EPlOGLG00000024583, ORGLA02G0188100, EPlOGLG00000002020, EPlOGLG00000004914, ORGLA03G0043300, ORGLA03G0381000, EPlOGLG00000029111, ORGLA11G0130000, ORGLA03G0155900, EPlOGLG00000004389, EPlOGLG00000014395, ORGLA06G0211100, ORGLA06G0037200, ORGLA09G0150800, ORGLA09G0087100, ORGLA11G0206500, ORGLA01G0158500, EPlOGLG00000021774, EPlOGLG00000035359, EPlOGLG00000007912, ORGLA06G0119300, EPlOGLG00000021097, ORGLA12G0124400,
ORGLA03G0303000, ORGLA06G0173400, ORGLA02G0054100, ORGLA07G0254900, ORGLA03G0129000, ORGLA03G0030100, ORGLA01G0049900, ORGLA11G0162400, EPlOGLG00000006943, EPlOGLG00000036846, ORGLA05G0193100, EPlOGLG00000013519, EPlOGLG00000020119, ORGLA04G0172100, ORGLA06G0185400, EPlOGLG00000017537, ORGLA07G0204600, ORGLA08G0026700, ORGLA11G0001900, ORGLA01G0236400, ORGLA05G0198200, EPlOGLG00000005908, ORGLA04G0058000, ORGLA04G0174900, EPlOGLG00000035762,
EPlOGLG00000036540, ORGLA03G0409000, EPlOGLG00000014609, EPlOGLG00000036336, ORGLA07G0253800, EPlOGLG00000012797, EPlOGLG00000034761, ORGLA01G0176400, EPlOGLG00000001808, EPlOGLG00000025374, ORGLA07G0176100, EPlOGLG00000002787, ORGLA03G0317800, EPlOGLG00000006988, ORGLA07G0256600, ORGLA06G0278900, ORGLA07G0028400, ORGLA09G0029100, ORGLA12G0137500, ORGLA07G0254700, ORGLA03G0290600, ORGLA03G0162600, ORGLA08G0176900, EPlOGLG00000016423, ORGLA07G0175300,
ORGLA04G0257600, EPlOGLG00000026078, EPlOGLG00000010875, ORGLA06G0151200, EPlOGLG00000040599, ORGLA05G0173700, EPlOGLG00000013715, EPlOGLG00000016443, ORGLA04G0206000, ORGLA12G0090200, ORGLA03G0146600, EPlOGLG00000031495, ORGLA06G0144800, ORGLA02G0167500, EPlOGLG00000034974, ORGLA05G0107800, ORGLA01G0171100, ORGLA01G0205000, EPlOGLG00000015364, ORGLA09G0057000, ORGLA03G0039300, EPlOGLG00000040173, EPlOGLG00000038935, ORGLA07G0151400, ORGLA07G0027200,
ORGLA03G0018600, ORGLA07G0060100, ORGLA02G0251600, ORGLA03G0280200, ORGLA01G0262700, EPlOGLG00000006086, ORGLA03G0053400, EPlOGLG00000033297, ORGLA02G0029300, ORGLA08G0051200, ORGLA05G0205300, EPlOGLG00000040536, ORGLA03G0012800, ORGLA06G0022700, ORGLA08G0181500, ORGLA02G0088400, ORGLA05G0223200, EPlOGLG00000011138, ORGLA05G0166900, EPlOGLG00000008916, EPlOGLG00000004846, ORGLA03G0270200, ORGLA02G0129800, EPlOGLG00000011417, ORGLA01G0412600,
EPlOGLG00000037841, EPlOGLG00000018785, ORGLA05G0041300, EPlOGLG00000007541, ORGLA06G0019300, EPlOGLG00000041179, ORGLA03G0013300, ORGLA02G0081300, ORGLA02G0112500, ORGLA01G0089700, ORGLA02G0035800, ORGLA08G0216100, ORGLA01G0262800, EPlOGLG00000012181, ORGLA03G0138600, ORGLA06G0214300, EPlOGLG00000040399, ORGLA03G0356800, ORGLA11G0135200, ORGLA06G0140700, ORGLA07G0043800, ORGLA03G0142800, EPlOGLG00000010597, ORGLA07G0250800, ORGLA01G0324100,
ORGLA12G0098900, ORGLA03G0142900, ORGLA10G0145200, ORGLA07G0181600, ORGLA06G0070600, ORGLA01G0246300, ORGLA08G0165000, ORGLA09G0151900, EPlOGLG00000026739, ORGLA01G0248300, ORGLA03G0368100, ORGLA02G0322500, ORGLA03G0257000, ORGLA07G0203800, ORGLA07G0189500, EPlOGLG00000003114, ORGLA11G0215600, EPlOGLG00000007207, ORGLA06G0097200, EPlOGLG00000018893, ORGLA05G0013700, ORGLA01G0236000, ORGLA01G0281400, ORGLA06G0272500, EPlOGLG00000020416,
ORGLA08G0124300, EPlOGLG00000004348, ORGLA03G0129400, EPlOGLG00000024172, ORGLA12G0168500, ORGLA03G0249400, ORGLA07G0021200, ORGLA03G0317700, EPlOGLG00000010706, ORGLA01G0030300, ORGLA11G0068000, ORGLA05G0102700, ORGLA09G0071700, EPlOGLG00000036247, ORGLA09G0074400, EPlOGLG00000007433, EPlOGLG00000001348, ORGLA11G0160900, ORGLA03G0122500, EPlOGLG00000001169, ORGLA05G0147500, ORGLA03G0014400, ORGLA11G0070500, EPlOGLG00000015567, EPlOGLG00000016884,
ORGLA02G0277000, EPlOGLG00000021986, ORGLA07G0045900, ORGLA04G0111000, EPlOGLG00000039044, ORGLA03G0408600, ORGLA04G0086300, ORGLA04G0218500, ORGLA01G0302200, EPlOGLG00000028362, EPlOGLG00000040988, ORGLA03G0380900, ORGLA03G0140800, ORGLA01G0305700, EPlOGLG00000016959, ORGLA01G0057300, ORGLA11G0108000, ORGLA03G0368900, ORGLA03G0377700, ORGLA07G0162200, ORGLA09G0057300, ORGLA01G0069400, ORGLA02G0196200, EPlOGLG00000027421, ORGLA03G0365600,
ORGLA04G0278100, ORGLA02G0006000, EPlOGLG00000012909, ORGLA03G0335300, EPlOGLG00000020208, ORGLA10G0078400, ORGLA03G0039400, ORGLA04G0219700, EPlOGLG00000029222, ORGLA12G0106300, EPlOGLG00000025322, ORGLA01G0239600, EPlOGLG00000003585, ORGLA01G0225700, EPlOGLG00000022026, ORGLA01G0342700, ORGLA12G0062700, ORGLA10G0050700, EPlOGLG00000013637, ORGLA02G0231900, EPlOGLG00000027566, ORGLA05G0037000, ORGLA09G0081700, EPlOGLG00000027467, ORGLA06G0021500,
ORGLA01G0117300, ORGLA07G0166600, EPlOGLG00000036800, ORGLA02G0172400, EPlOGLG00000005885, ORGLA06G0111600, ORGLA01G0312900, ORGLA01G0310200, ORGLA07G0142400, EPlOGLG00000011100, ORGLA03G0404900, ORGLA01G0382300, ORGLA11G0161000, ORGLA01G0251200, EPlOGLG00000031463, ORGLA01G0030100, ORGLA01G0310000, EPlOGLG00000015809, ORGLA04G0014700, ORGLA05G0013000, ORGLA10G0121500, ORGLA05G0086200, EPlOGLG00000017175
